A KEGG organism pathway
Organism: Halorhabdus tiamatea (Prokaryotes > Archaea > Methanobacteriota > Halorhabdus)
Projected from a reference pathway through KEGG orthologs, so not all of it need apply to this organism.
Only part of this genome's gene assignments is listed here.

Reactions:
- di-trans,poly-cis-Undecaprenyl diphosphate => di-trans,poly-cis-Undecaprenyl phosphate. di-trans,poly-cis-Undecaprenyl diphosphate + H2O <=> di-trans,poly-cis-Undecaprenyl phosphate + Orthophosphate (R05627, EC 3.6.1.27). Catalysed by undecaprenyl-diphosphatase: HTIA_0844.

This pathway is Teichoic acid biosynthesis - Halorhabdus tiamatea.
KEGG pathway hti00552
Class: Metabolism > Glycan biosynthesis and metabolism

Teichoic acids (TAs) are a class of cell surface glycopolymers found in the cell wall of Gram-positive bacteria. They are anionic polymers consisting of glycerol phosphate (GroP) or ribitol phosphate (RboP) repeat units linked by phosphodiester bonds. There are two types of teichoic acids: wall teichoic acid (WTA), which is attached to peptidoglycan by a disaccharide linkage unit, and lipoteichoic acid (LTA), which is attached to the plasma membrane by the Glc-DAG anchor. The repat units of both WTA and LTA may further be modified by glycosyl residues and/or D-alanine esters, generating structural variations.
